A KEGG organism pathway
Organism: Companilactobacillus allii (Prokaryotes > Bacteria > Bacilli > Companilactobacillus)
Derived from the reference map by orthology, which does not show that the pathway is active here.
Only part of this genome's gene assignments is listed here.

## Reactions
  1D-myo-Inositol 3-phosphate => myo-Inositol. 1D-myo-Inositol 3-phosphate + H2O <=> myo-Inositol + Orthophosphate (R01187, EC 3.1.3.25). Catalysed by myo-inositol-1(or 4)-monophosphatase: BTM29_10890.
  Inositol 1-phosphate => myo-Inositol. Inositol 1-phosphate + H2O <=> myo-Inositol + Orthophosphate (R01185, EC 3.1.3.25). Catalysed by myo-inositol-1(or 4)-monophosphatase: BTM29_10890.
  Glycerone phosphate => D-Glyceraldehyde 3-phosphate. D-Glyceraldehyde 3-phosphate <=> Glycerone phosphate (R01015, EC 5.3.1.1). Catalysed by triosephosphate isomerase (TIM): BTM29_07200.
  myo-Inositol 4-phosphate => myo-Inositol. myo-Inositol 4-phosphate + H2O <=> myo-Inositol + Orthophosphate (R01186, EC 3.1.3.25). Catalysed by myo-inositol-1(or 4)-monophosphatase: BTM29_10890.

Name of this pathway: Inositol phosphate metabolism - Companilactobacillus allii
KEGG pathway lalw00562
Class: Metabolism > Carbohydrate metabolism
